Galactose metabolism in Roseiconus nitratireducens

Class: Carbohydrate metabolism. Proteins placed by automatic annotation (unreviewed entries).

Member: UDP-glucose 4-epimerase (EC 5.1.3.2). Genes: galE (FYK55_09900, A0A5M6DH82)
  UDP-alpha-D-glucose = UDP-alpha-D-galactose [RHEA:22168]
